# Butanoate metabolism - Candidatus Electrothrix communis
KEGG pathway ecom00650
Organism: Candidatus Electrothrix communis (Prokaryotes > Bacteria > Thermodesulfobacteriota > Electrothrix)
Derived from the reference map by orthology, which does not show that the pathway is active here.
Class: Metabolism > Carbohydrate metabolism

Reactions
- Succinate semialdehyde => Succinate. Succinate semialdehyde + NAD+ + H2O <=> Succinate + NADH + H+ (R00713, EC 1.2.1.16). Catalysed by succinate-semialdehyde dehydrogenase / glutarate-semialdehyde dehydrogenase: QTN59_14580.
- Succinate semialdehyde => Succinate. Succinate semialdehyde + NADP+ + H2O <=> Succinate + NADPH + H+ (R00714, EC 1.2.1.16, 1.2.1.79). Catalysed by succinate-semialdehyde dehydrogenase / glutarate-semialdehyde dehydrogenase: QTN59_14580.
- Succinate <=> Fumarate. Quinone + Succinate <=> Hydroquinone + Fumarate (R02164, EC 1.3.5.1). Catalysed by succinate dehydrogenase flavoprotein subunit: QTN59_20200; succinate dehydrogenase iron-sulfur subunit: QTN59_20230; succinate dehydrogenase cytochrome b subunit: QTN59_20195.
- Pyruvate => (S)-2-Acetolactate. (S)-2-Acetolactate + CO2 <=> 2 Pyruvate (R00226, EC 2.2.1.6). Catalysed by acetolactate synthase I/II/III large subunit: QTN59_05260, ilvB (QTN59_07465), QTN59_14880; acetolactate synthase I/III small subunit: ilvN (QTN59_07460).
- Pyruvate => Acetyl-CoA. 2 Reduced ferredoxin + Acetyl-CoA + CO2 + 2 H+ <=> 2 Oxidized ferredoxin + Pyruvate + CoA (R01196, EC 1.2.7.1, 1.2.7.11). Catalysed by 2-oxoglutarate/2-oxoacid ferredoxin oxidoreductase subunit alpha: QTN59_03475; 2-oxoglutarate/2-oxoacid ferredoxin oxidoreductase subunit beta: QTN59_03480; pyruvate-ferredoxin/flavodoxin oxidoreductase: nifJ (QTN59_02770).
